MapMan bin: Amino acid metabolism > biosynthesis > shikimate family > shikimate pathway
Species: Eucalyptus grandis
Database: MapMan bin assignment (PLAZA 5.0)
Identifier: 4.1.5.1
Parent bin: Amino acid metabolism > biosynthesis > shikimate family
Child terms with annotated genes: Amino acid metabolism > biosynthesis > shikimate family > shikimate pathway > 3-deoxy-D-arabino-heptulosonate 7-phosphate (DAHP) synthase (5); Amino acid metabolism > biosynthesis > shikimate family > shikimate pathway > 3-dehydroquinate synthase (1); Amino acid metabolism > biosynthesis > shikimate family > shikimate pathway > 3-dehydroquinate dehydratase and shikimate dehydrogenase (5); Amino acid metabolism > biosynthesis > shikimate family > shikimate pathway > shikimate kinase (3); Amino acid metabolism > biosynthesis > shikimate family > shikimate pathway > 5-enolpyruvyl-shikimate 3-phosphate (EPSP) synthase (1); Amino acid metabolism > biosynthesis > shikimate family > shikimate pathway > chorismate synthase (2)

Amino acid metabolism > biosynthesis > shikimate family > shikimate pathway > 3-deoxy-D-arabino-heptulosonate 7-phosphate (DAHP) synthase (5):
- Eucgr.L02803
- LOC104415766 (phospho-2-dehydro-3-deoxyheptonate aldolase 2, chloroplastic)
- LOC104418310 (phospho-2-dehydro-3-deoxyheptonate aldolase 2, chloroplastic)
- LOC104447979 (phospho-2-dehydro-3-deoxyheptonate aldolase 2, chloroplastic)
- LOC104452849 (phospho-2-dehydro-3-deoxyheptonate aldolase 2, chloroplastic)

Amino acid metabolism > biosynthesis > shikimate family > shikimate pathway > 3-dehydroquinate synthase (1):
LOC104422785

Amino acid metabolism > biosynthesis > shikimate family > shikimate pathway > 3-dehydroquinate dehydratase and shikimate dehydrogenase (5):
- LOC104415502 (bifunctional 3-dehydroquinate dehydratase/shikimate dehydrogenase, chloroplastic)
- LOC104415503 (bifunctional 3-dehydroquinate dehydratase/shikimate dehydrogenase, chloroplastic)
- LOC104421129 (bifunctional 3-dehydroquinate dehydratase/shikimate dehydrogenase, chloroplastic)
- LOC104430995 (bifunctional 3-dehydroquinate dehydratase/shikimate dehydrogenase, chloroplastic)
- LOC104456834 (bifunctional 3-dehydroquinate dehydratase/shikimate dehydrogenase, chloroplastic)

Amino acid metabolism > biosynthesis > shikimate family > shikimate pathway > shikimate kinase (3):
LOC104419115 Eucgr.F02664 LOC104418199

Amino acid metabolism > biosynthesis > shikimate family > shikimate pathway > 5-enolpyruvyl-shikimate 3-phosphate (EPSP) synthase (1):
- LOC104442250 (3-phosphoshikimate 1-carboxyvinyltransferase 2)

Amino acid metabolism > biosynthesis > shikimate family > shikimate pathway > chorismate synthase (2):
Eucgr.J01090, LOC104454209
